One subsystem of AGORA2 Lachnospiraceae nov ERR1204061, a genome-scale metabolic model of Lachnospiraceae nov ERR1204061, version 2.01: 5 reactions and 7 genes.
Reactions are grouped by the subsystem they have in other AGORA2 strains.

reaction | equation | compartment | EC | gene rule | PMID
ATP synthase (four protons for one ATP) | ADP [cytoplasm] + 4 H+ [extracellular] + phosphate [cytoplasm] → ATP [cytoplasm] + H2O [cytoplasm] + 3 H+ [cytoplasm] | several | 3.6.3.14 | ERR1204061.contigs.RAST.CDS.439 and unknown gene and ERR1204061.contigs.RAST.CDS.2111 and unknown gene and ERR1204061.contigs.RAST.CDS.2109 and unknown gene and ERR1204061.contigs.RAST.CDS.2110 and ERR1204061.contigs.RAST.CDS.2108 and unknown gene | -
NADH dehydrogenase (menaquinone-8 & 0 protons) | H+ + Menaquinone 8 + NADH → Menaquinol 8 + NAD+ | cytoplasm | 1.6.5.3 | ERR1204061.contigs.RAST.CDS.1959 | -
NADH dehydrogenase (ubiquinone-8 ) | H+ + NADH + Ubiquinone-8 → NAD+ + Ubiquinol-8 | cytoplasm | 1.6.5.3 | ERR1204061.contigs.RAST.CDS.1959 | -
NADH dehydrogenase (demethylmenaquinone-8 & 0 protons) | 2-Demethylmenaquinone 8 + H+ + NADH → 2-Demethylmenaquinol 8 + NAD+ | cytoplasm | 1.6.5.3 | ERR1204061.contigs.RAST.CDS.1959 | -
Nitrate reductase (Ubiquinol-8) | 2 H+ [cytoplasm] + Nitrate [cytoplasm] + Ubiquinol-8 [cytoplasm] → H2O [cytoplasm] + 2 H+ [extracellular] + Nitrite [cytoplasm] + Ubiquinone-8 [cytoplasm] | several | 1.7.99.4 | unknown genes and ERR1204061.contigs.RAST.CDS.1524 | -

Genes: ERR1204061.contigs.RAST.CDS.439, ERR1204061.contigs.RAST.CDS.2111, ERR1204061.contigs.RAST.CDS.2109, ERR1204061.contigs.RAST.CDS.2110, ERR1204061.contigs.RAST.CDS.2108, ERR1204061.contigs.RAST.CDS.1959, ERR1204061.contigs.RAST.CDS.1524

Subsystem: Respiration